L-arginine biosynthesis in Thermocrinis ruber

Class: Amino-acid biosynthesis. Proteins placed by automatic annotation (unreviewed entries).

Sub-pathway: N(2)-acetyl-L-ornithine from L-glutamate
Step 1 of 4: amino-acid N-acetyltransferase (EC 2.3.1.1); glutamate N-acetyltransferase (EC 2.3.1.35). Genes: argJ (THERU_02995, W0DBD5)
  L-glutamate + acetyl-CoA = N-acetyl-L-glutamate + CoA + H(+) [RHEA:24292]
  N(2)-acetyl-L-ornithine + L-glutamate = N-acetyl-L-glutamate + L-ornithine [RHEA:15349]
Step 2 of 4: acetylglutamate kinase (EC 2.7.2.8). Genes: argB (THERU_08025, W0DID4)
  N-acetyl-L-glutamate + ATP = N-acetyl-L-glutamyl 5-phosphate + ADP [RHEA:14629]
Step 3 of 4: N-acetyl-gamma-glutamyl-phosphate reductase (EC 1.2.1.38). Genes: argC (THERU_06260, W0DCM6)
  N-acetyl-L-glutamate 5-semialdehyde + phosphate + NADP(+) = N-acetyl-L-glutamyl 5-phosphate + NADPH + H(+) [RHEA:21588]
Step 4 of 4: acetylornithine transaminase (EC 2.6.1.11). Genes: argD (THERU_02750, W0DFH9)
  N(2)-acetyl-L-ornithine + 2-oxoglutarate = N-acetyl-L-glutamate 5-semialdehyde + L-glutamate [RHEA:18049]

Sub-pathway: carbamoyl phosphate from bicarbonate
Step 1 of 1: carbamoyl-phosphate synthase (glutamine-hydrolyzing) (EC 6.3.5.5). Genes: carA (THERU_06445, W0DDG1)
  hydrogencarbonate + L-glutamine + 2 ATP + H2O = carbamoyl phosphate + L-glutamate + 2 ADP + phosphate + 2 H(+) [RHEA:18633]
  L-glutamine + H2O = L-glutamate + NH4(+) [RHEA:15889]

Sub-pathway: L-arginine from L-ornithine and carbamoyl phosphate
Step 2 of 3: argininosuccinate synthase (EC 6.3.4.5). Genes: argG (THERU_03215, W0DC59)
  L-citrulline + L-aspartate + ATP = 2-(N(omega)-L-arginino)succinate + AMP + diphosphate + H(+) [RHEA:10932]
Step 3 of 3: argininosuccinate lyase (EC 4.3.2.1). Genes: argH (THERU_03745, W0DGD1)
  2-(N(omega)-L-arginino)succinate = fumarate + L-arginine [RHEA:24020]
